CDP-diacylglycerol biosynthesis in Eubosmina coregoni

Class: Phospholipid metabolism. Proteins placed by automatic annotation (unreviewed entries).

Sub-pathway: CDP-diacylglycerol from sn-glycerol 3-phosphate
Step 3 of 3: phosphatidate cytidylyltransferase (EC 2.7.7.41). Genes: EOG090X04NQ (A0A4Y7LKY8), EOG090X06VP (A0A4Y7LR70)
  a 1,2-diacyl-sn-glycero-3-phosphate + CTP + H(+) = a CDP-1,2-diacyl-sn-glycerol + diphosphate [RHEA:16229]
